UDP-N-acetyl-alpha-D-glucosamine biosynthesis in Candidatus Sulfobium mesophilum

Class: Nucleotide-sugar biosynthesis. Proteins placed by automatic annotation (unreviewed entries).

Sub-pathway: UDP-N-acetyl-alpha-D-glucosamine from N-acetyl-alpha-D-glucosamine 1-phosphate
Step 1 of 1: UDP-N-acetylglucosamine diphosphorylase (EC 2.7.7.23); glucosamine-1-phosphate N-acetyltransferase (EC 2.3.1.157). Genes: glmU (NBG4_260020, A0A2U3QGQ5)
  N-acetyl-alpha-D-glucosamine 1-phosphate + UTP + H(+) = UDP-N-acetyl-alpha-D-glucosamine + diphosphate [RHEA:13509]
  alpha-D-glucosamine 1-phosphate + acetyl-CoA = N-acetyl-alpha-D-glucosamine 1-phosphate + CoA + H(+) [RHEA:13725]
